Fatty Acid Degradation in Gemmobacter nectariphilus DSM 15620
Subsystem of EMBL GEMs Gemmobacter nectariphilus DSM 15620, a genome-scale metabolic model of Gemmobacter nectariphilus DSM 15620. It holds 3 reactions and 5 genes.
The model file names no subsystems; reactions are grouped by the subsystem or pathway that their identifiers have in BiGG, VMH, KEGG or MetaCyc, so a group may be only a fragment of its pathway.

reaction | equation | compartment | EC | gene rule | PMID
ACOAD1: Acyl-CoA dehydrogenase (butanoyl-CoA) | Crotonoyl-CoA + H+ + NADH => Butanoyl-CoA + NAD+ | cytosol | 1.3.99.2 | WP_028028648.1 or WP_035025929.1 | -
ACOAD2: Acyl-CoA dehydrogenase (hexanoyl-CoA) | H+ + Trans-Hex-2-enoyl-CoA + NADH => Hexanoyl-CoA (n-C6:0CoA) + NAD+ | cytosol | 1.3.1.44 | WP_028028648.1 or WP_035025929.1 | -
FACOAL140: Fatty acid  CoA ligase  tetradecanoate | ATP + CoA + Tetradecanoate (n-C14:0) => AMP + Diphosphate + Tetradecanoyl-CoA (n-C14:0CoA) | cytosol | - | WP_028028281.1 or WP_028029420.1 or WP_028029612.1 | -

Genes: WP_028028648.1, WP_035025929.1, WP_028028281.1, WP_028029420.1, WP_028029612.1